Biotin metabolism - Mandrillus leucophaeus (drill)
KEGG pathway mleu00780
Organism: Mandrillus leucophaeus (drill) (Eukaryotes > Animals > Mammals > Primates)
Projected from a reference pathway through KEGG orthologs, so not all of it need apply to this organism.
Class: Metabolism > Metabolism of cofactors and vitamins

Reactions
  Malonyl-[acp] methyl ester => 3-Ketoglutaryl-[acp] methyl ester. Malonyl-[acp] methyl ester + Malonyl-[acyl-carrier protein] <=> 3-Ketoglutaryl-[acp] methyl ester + CO2 + Acyl-carrier protein (R10115, EC 2.3.1.179). Catalysed by 3-oxoacyl-[acyl-carrier-protein] synthase II: OXSM (105535646).
  Glutaryl-[acp] methyl ester => 3-Ketopimeloyl-[acp] methyl ester. Glutaryl-[acp] methyl ester + Malonyl-[acyl-carrier protein] <=> 3-Ketopimeloyl-[acp] methyl ester + CO2 + Acyl-carrier protein (R10119, EC 2.3.1.179). Catalysed by 3-oxoacyl-[acyl-carrier-protein] synthase II: OXSM.
  Biotin => Biotinyl-5'-AMP. ATP + Biotin <=> Diphosphate + Biotinyl-5'-AMP (R01074, EC 6.3.4.10, 6.3.4.11, 6.3.4.15, 6.3.4.9). Catalysed by biotin---protein ligase: HLCS (105544999).
  Biotinyl-5'-AMP => Holo-[carboxylase]. Biotinyl-5'-AMP + Apo-[carboxylase] <=> AMP + Holo-[carboxylase] (R05145, EC 6.3.4.10, 6.3.4.11, 6.3.4.15, 6.3.4.9). Catalysed by biotin---protein ligase: HLCS.
  Biocytin => L-Lysine + Biotin. Biocytin + H2O <=> Biotin + L-Lysine (R01077, EC 3.5.1.12). Catalysed by biotinidase: BTD (105538149).
